Propanoate metabolism in Vibrio fluvialis PG41
Subsystem of AGORA2 Vibrio fluvialis PG41, a genome-scale metabolic model of Vibrio fluvialis PG41, version 2.01. It holds 15 reactions and 24 genes.

reaction | equation | compartment | EC | gene rule | PMID
2HBO: 2-Hydroxybutyrate:NAD+ Oxidoreductase | 2-Hydroxybutyrate + NAD+ <=> 2-Oxobutanoate + H+ + NADH | cytosol | 1.1.1.27 | g.210314.CDS.1220 or g.210314.CDS.3138 | -
OBTFL: 2-Oxobutanoate formate lyase | 2-Oxobutanoate + CoA => Formate + Propanoyl-CoA | cytosol | 2.3.1.54 | g.210314.CDS.220 or g.210314.CDS.2259 or g.210314.CDS.4769 | -
MCITS: 2-Methylcitrate Synthase | H2O + Oxaloacetate + Propanoyl-CoA => 2-methylcitrate(3-) + CoA + H+ | cytosol | 2.3.3.5 | ((g.210314.CDS.3809)) or ((g.210314.CDS.2121)) | -
MCITD: 2-methylcitrate dehydratase | 2-methylcitrate(3-) => (Z)-but-2-ene-1,2,3-tricarboxylate + H2O | cytosol | 4.2.1.79 | g.210314.CDS.3721 | -
MICITD: 2-methylisocitrate dehydratase | (Z)-but-2-ene-1,2,3-tricarboxylate + H2O => (2S,3R)-3-hydroxybutane-1,2,3-tricarboxylate | cytosol | 4.2.1.99 | - | -
MCITL2: methylisocitrate lyase | (2S,3R)-3-hydroxybutane-1,2,3-tricarboxylate <=> Pyruvate + Succinate | cytosol | 4.1.3.30 | g.210314.CDS.3431 | -
MALCOAPYRCT: Malonyl CoA pyruvate carboxytransferase | Malonyl-CoA + Pyruvate <=> Acetyl-CoA + Oxaloacetate | cytosol | - | g.210314.CDS.1972 or g.210314.CDS.2948 | -
PYRCT: S 2 Methyl 3 oxopropanoyl CoA pyruvate carboxyltransferase | (S)-methylmalonyl-CoA(5-) + Pyruvate <=> Oxaloacetate + Propanoyl-CoA | cytosol | - | g.210314.CDS.1972 or g.210314.CDS.2948 | -
PTA2: Phosphate acetyltransferase | phosphate + Propanoyl-CoA => CoA + Propanoyl phosphate | cytosol | 2.3.1.8 | g.210314.CDS.2784 | -
PPAKr: Propionate kinase | ADP + Propanoyl phosphate <=> ATP + Propionate | cytosol | 2.7.2.1 | g.210314.CDS.2168 or g.210314.CDS.813 | -
ACCOAL: Acetate Coenzyme A Ligase (ADP-Forming) | ATP + CoA + Propionate => ADP + phosphate + Propanoyl-CoA | cytosol | 6.2.1.13 | (g.210314.CDS.3005) and (g.210314.CDS.4360) | -
ACS2: Acetyl Coenzyme A Synthase (Propionate) | ATP + CoA + Propionate => AMP + Propanoyl-CoA + Diphosphate | cytosol | 6.2.1.17 | g.210314.CDS.3005 | -
AACOAT: Acetoacetyl Coenzyme A:Acetate Coa-Transferase | Acetoacetate + ATP + CoA => Acetoacetyl-CoA + AMP + Diphosphate | cytosol | 6.2.1.16 | ((g.210314.CDS.1190)) or ((g.210314.CDS.289 or g.210314.CDS.4767 or g.210314.CDS.2817 or g.210314.CDS.1928)) | -
MME: methylmalonyl-CoA epimerase | (R)-methylmalonyl-CoA(5-) <=> (S)-methylmalonyl-CoA(5-) | cytosol | 5.1.99.1 | g.210314.CDS.1108 | -
MMSAD5: 3-Oxopropanoate:NADP+ oxidoreductase (decarboxylating, CoA-acetylating) | CoA + 3-oxopropanoate + NADP+ <=> H+ + Malonyl-CoA + NADPH | cytosol | - | g.210314.CDS.3426 or g.210314.CDS.3234 | -